A KEGG organism pathway
Organism: Lysinibacillus varians (Prokaryotes > Bacteria > Bacilli > Lysinibacillus)
Derived from the reference map by orthology, which does not show that the pathway is active here.

Reactions:
  L-Aspartate => 4-Phospho-L-aspartate. ATP + L-Aspartate <=> ADP + 4-Phospho-L-aspartate (R00480, EC 2.7.2.4). Catalysed by aspartate kinase: T479_17160, T479_13125.
  Sulfate => Adenylyl sulfate. ATP + Sulfate <=> Diphosphate + Adenylyl sulfate (R00529, EC 2.7.7.4). Catalysed by sulfate adenylyltransferase: sat (T479_18480).
  Pyruvate + L-Aspartate 4-semialdehyde => (2S,4S)-4-Hydroxy-2,3,4,5-tetrahydrodipicolinate. L-Aspartate 4-semialdehyde + Pyruvate <=> (2S,4S)-4-Hydroxy-2,3,4,5-tetrahydrodipicolinate + H2O (R10147, EC 4.3.3.7). Catalysed by 4-hydroxy-tetrahydrodipicolinate synthase: T479_05350, T479_10715.
  (2S,4S)-4-Hydroxy-2,3,4,5-tetrahydrodipicolinate => 2,3,4,5-Tetrahydrodipicolinate. 2,3,4,5-Tetrahydrodipicolinate + NAD+ + H2O <=> (2S,4S)-4-Hydroxy-2,3,4,5-tetrahydrodipicolinate + NADH + H+ (R04198, EC 1.17.1.8). Catalysed by 4-hydroxy-tetrahydrodipicolinate reductase: T479_07580.
  (2S,4S)-4-Hydroxy-2,3,4,5-tetrahydrodipicolinate => 2,3,4,5-Tetrahydrodipicolinate. 2,3,4,5-Tetrahydrodipicolinate + NADP+ + H2O <=> (2S,4S)-4-Hydroxy-2,3,4,5-tetrahydrodipicolinate + NADPH + H+ (R04199, EC 1.17.1.8). Catalysed by 4-hydroxy-tetrahydrodipicolinate reductase: T479_07580.

Other genes on the map:
  T479_05345: aspartate-semialdehyde dehydrogenase [K00133; EC 1.2.1.11]

This pathway is Monobactam biosynthesis - Lysinibacillus varians.
KEGG pathway lgy00261
Class: Metabolism > Biosynthesis of other secondary metabolites
